TCA cycle in Youhaiella tibetensis fig4

Genome GCF_008000755.1 (Alphaproteobacteria); 12 of 16 orthologous groups present.

- GltA, Citrate synthase (COG0372; EC 2.3.3.16): FNA67_RS10105 (WP_049704999.1, 430 aa), FNA67_RS11240 (WP_244616671.1, 373 aa), FNA67_RS11245 (WP_147656086.1, 356 aa)
  oxaloacetate + acetyl-CoA + H2O = citrate + CoA + H(+)
- AcnA, Aconitase A (COG1048; EC 4.2.1.3): FNA67_RS19860 (WP_147657845.1, 891 aa)
  citrate = D-threo-isocitrate
- Icd, Isocitrate dehydrogenase (COG0538; EC 1.1.1.42): FNA67_RS13995 (WP_049705744.1, 403 aa)
  D-threo-isocitrate + NADP(+) = 2-oxoglutarate + CO2 + NADPH
- LeuB, Isocitrate dehydrogenase (COG0473; EC 1.1.1.42): FNA67_RS20830 (WP_147658007.1, 366 aa)
  D-threo-isocitrate + NADP(+) = 2-oxoglutarate + CO2 + NADPH
- SucA, 2-oxoglutarate dehydrogenase complex, dehydrogenase (E1) component (COG0567; EC 1.2.4.2): FNA67_RS20700 (WP_049706955.1, 1003 aa)
  N(6)-[(R)-lipoyl]-L-lysyl-[protein] + 2-oxoglutarate + H(+) = N(6)-[(R)-S(8)-succinyldihydrolipoyl]-L-lysyl-[protein] + CO2
- SucD, Succinyl-CoA synthetase, alpha subunit (COG0074; EC 6.2.1.5): FNA67_RS20705 (WP_049706956.1, 301 aa)
  succinate + ATP + CoA = succinyl-CoA + ADP + phosphate
- SucC, Succinyl-CoA synthetase, beta subunit (COG0045; EC 6.2.1.5): FNA67_RS20715 (WP_049706958.1, 398 aa)
  succinate + ATP + CoA = succinyl-CoA + ADP + phosphate
- SdhA, Succinate dehydrogenase, flavoprotein subunit (COG1053; EC 1.3.5.1): FNA67_RS20755 (WP_147658002.1, 603 aa)
  a quinone + succinate = fumarate + a quinol
- SdhB/FrdB, Succinate dehydrogenase, Fe-S protein subunit (COG0479; EC 1.3.5.1): FNA67_RS20740 (WP_147658000.1, 260 aa)
  a quinone + succinate = fumarate + a quinol
- FumC, Fumarase hydratase, class II (COG0114; EC 4.2.1.2): FNA67_RS20275 (WP_147657935.1, 468 aa)
  (S)-malate = fumarate + H2O
- Mdh, Malate dehydrogenase (COG0039; EC 1.1.1.37): FNA67_RS20720 (WP_049706959.1, 320 aa)
  (S)-malate + NAD(+) = oxaloacetate + NADH + H(+)
- AllD, Malate dehydrogenase (COG2055; EC 1.1.1.37): FNA67_RS12740 (WP_147656287.1, 336 aa), FNA67_RS17090 (WP_147657166.1, 353 aa), FNA67_RS18760 (WP_147657565.1, 345 aa)
  (S)-malate + NAD(+) = oxaloacetate + NADH + H(+)
Not found in this genome: AcnB (COG1049), IcdM (COG2838), TtdA (COG1951), FumA (COG1838)
